One subsystem of EMBL GEMs Ensifer sojae CCBAU 05684, a genome-scale metabolic model of Ensifer sojae CCBAU 05684: 4 reactions and 7 genes.
The model file names no subsystems; reactions are grouped by the subsystem or pathway that their identifiers have in BiGG, VMH, KEGG or MetaCyc, so a group may be only a fragment of its pathway.

- FAD + Glycerol 3-phosphate → Dihydroxyacetone phosphate + FADH2 in the cytosol. Glycerol-3-phosphate dehydrogenase (FAD) (EC 1.1.99.5), encoded by WP_034853074.1.
- Myo-Inositol + NAD+ → H+ + NADH + 2-Inosose in the cytosol. Inositol 2-dehydrogenase (EC 1.1.1.18), encoded by WP_034856639.1 or WP_034856699.1 or WP_034859141.1 or WP_034859221.1.
- Acetoacetate + Succinyl-CoA → Acetoacetyl-CoA + Succinate in the cytosol. 3-oxoacid CoA-transferase (Succinyl-CoA: acetoacetate) (EC 2.8.3.5), encoded by WP_050980046.1.
- ATP + Phosphate + Pyruvate → AMP + H+ + Phosphoenolpyruvate + Diphosphate in the cytosol. Pyruvate,phosphate dikinase. (EC 2.7.9.1), encoded by WP_034852279.1.

Subsystem: Central Metabolism